One subsystem of EMBL GEMs Lactobacillus xiangfangensis LMG 26013, a genome-scale metabolic model of Lactobacillus xiangfangensis LMG 26013: 8 reactions and 8 genes.
The model file names no subsystems; reactions are grouped by the subsystem or pathway that their identifiers have in BiGG, VMH, KEGG or MetaCyc, so a group may be only a fragment of its pathway.

reaction | equation | compartment | EC | gene rule | PMID
Chorismate mutase | Chorismate -> Prephenate | cytosol | 5.4.99.5 | - | -
Prephenate dehydratase | H+ + Prephenate -> CO2 + H2O + Phenylpyruvate | cytosol | 4.2.1.91 | - | -
Phenylalanine transaminase | 2-Oxoglutarate + L-Phenylalanine <-> L-Glutamate + Phenylpyruvate | cytosol | 2.6.1.9 | WP_057705227.1 or WP_057705395.1 or WP_057705891.1 or WP_057705893.1 or WP_057707889.1 or WP_057707899.1 | -
Tyrosine transaminase | 2-Oxoglutarate + L-Tyrosine <-> 3-(4-Hydroxyphenyl)pyruvate + L-Glutamate | cytosol | 2.6.1.1, 2.6.1.5, 2.6.1.57 | WP_057705891.1 or WP_057705893.1 or WP_057707889.1 or WP_057707899.1 | -
3-deoxy-D-arabino-heptulosonate 7-phosphate synthetase | D-Erythrose 4-phosphate + H2O + Phosphoenolpyruvate -> 2-Dehydro-3-deoxy-D-arabino-heptonate 7-phosphate + Phosphate | cytosol | 2.5.1.54 | - | -
3-dehydroquinate synthase | 2-Dehydro-3-deoxy-D-arabino-heptonate 7-phosphate -> 3-Dehydroquinate + Phosphate | cytosol | 4.2.3.4 | - | -
3-dehydroquinate dehydratase, irreversible | 3-Dehydroquinate -> 3-Dehydroshikimate + H2O | cytosol | 4.2.1.10 | WP_057705624.1 | -
Shikimate dehydrogenase | 3-Dehydroshikimate + H+ + NADPH <-> NADP+ + Shikimate | cytosol | 1.1.1.282 | WP_057705626.1 | -

Subsystem: Tyrosine, Tryptophan, and Phenylalanine Metabolism